Phosphonate and phosphinate metabolism - Pontivivens ytuae
KEGG pathway poz00440
Organism: Pontivivens ytuae (Prokaryotes > Bacteria > Alphaproteobacteria > Pontivivens)
Genes are placed on KEGG's reference pathway by orthology. The organism may not use every step.
Class: Metabolism > Metabolism of other amino acids

Reactions:
  Methylphosphonate => alpha-D-Ribose 1-methylphosphonate 5-triphosphate. ATP + Methylphosphonate <=> alpha-D-Ribose 1-methylphosphonate 5-triphosphate + Adenine (R10185, EC 2.7.8.37). Catalysed by alpha-D-ribose 1-methylphosphonate 5-triphosphate synthase subunit PhnL: phnL (I0K15_12255); alpha-D-ribose 1-methylphosphonate 5-triphosphate synthase subunit PhnI: I0K15_12210; alpha-D-ribose 1-methylphosphonate 5-triphosphate synthase subunit PhnH: phnH (I0K15_12205); alpha-D-ribose 1-methylphosphonate 5-triphosphate synthase subunit PhnG: phnG (I0K15_12200).
  alpha-D-Ribose 1-methylphosphonate 5-triphosphate => alpha-D-Ribose 1-methylphosphonate 5-phosphate. alpha-D-Ribose 1-methylphosphonate 5-triphosphate + H2O <=> alpha-D-Ribose 1-methylphosphonate 5-phosphate + Diphosphate (R10186, EC 3.6.1.63). Catalysed by alpha-D-ribose 1-methylphosphonate 5-triphosphate diphosphatase: I0K15_00090, I0K15_02155, I0K15_12270, I0K15_12465, I0K15_15630.
  alpha-D-Ribose 1-methylphosphonate 5-phosphate => Methane + alpha-D-Ribose 1,2-cyclic phosphate 5-phosphate. alpha-D-Ribose 1-methylphosphonate 5-phosphate + S-Adenosyl-L-methionine + Reduced acceptor <=> alpha-D-Ribose 1,2-cyclic phosphate 5-phosphate + Methane + L-Methionine + 5'-Deoxyadenosine + Acceptor (R10204, EC 4.7.1.1). Catalysed by alpha-D-ribose 1-methylphosphonate 5-phosphate C-P lyase: I0K15_12230.
  alpha-D-Ribose 1,2-cyclic phosphate 5-phosphate => D-Ribose 1,5-bisphosphate. alpha-D-Ribose 1,2-cyclic phosphate 5-phosphate + H2O <=> D-Ribose 1,5-bisphosphate (R10205, EC 3.1.4.55). Catalysed by phosphoribosyl 1,2-cyclic phosphate phosphodiesterase: I0K15_02295.
